Organism: Streptococcus ictaluri 707-05. Proteins placed by automatic annotation (unreviewed entries).

Member: UTP--glucose-1-phosphate uridylyltransferase (EC 2.7.7.9). Genes: galU (STRIC_0708, G5JZJ6)
  alpha-D-glucose 1-phosphate + UTP + H(+) = UDP-alpha-D-glucose + diphosphate [RHEA:19889]

Pathway: nucleotide-sugar metabolism (carbohydrate metabolism) in Streptococcus ictaluri 707-05.
